Peptidoglycan biosynthesis in Botrimarina colliarenosi

Class: Cell wall biogenesis. Proteins placed by automatic annotation (unreviewed entries).

Member: UDP-N-acetylmuramate dehydrogenase (EC 1.3.1.98). Genes: murB (Pla108_31890, A0A5C6A9S5)
  UDP-N-acetyl-alpha-D-muramate + NADP(+) = UDP-N-acetyl-3-O-(1-carboxyvinyl)-alpha-D-glucosamine + NADPH + H(+) [RHEA:12248]
